Valine, leucine and isoleucine degradation in Paraburkholderia fungorum
Subsystem of Paraburkholderia_fungorum_MAG_06__testmultiplegenomes_RAST_fbamodel_SEED_model (TheMEMOLab/SalmonMicrobialGenomeAtlas_SMGA), a genome-scale metabolic model of Paraburkholderia fungorum. It holds 8 reactions and 12 genes.
The model file names no subsystems; reactions are grouped by the subsystem or pathway that their identifiers have in BiGG, VMH, KEGG or MetaCyc, so a group may be only a fragment of its pathway.

- NAD + 2-methyl-3-hydroxy-butyryl-CoA ⇌ NADH + H+ + 2-Methylacetoacetyl-CoA in the cytosol_0. (2S,3S)-3-hydroxy-2-methylbutanoyl-CoA:NAD+ oxidoreductase (EC 1.1.1.178, 1.1.1.35), encoded by Paraburkholderia_fungorum_MAG_06__testmultiplegenomes.RAST.CDS.2447.
- Acetyl-CoA + Propionyl-CoA ⇌ CoA + 2-Methylacetoacetyl-CoA in the cytosol_0. acetyl CoA propanoyl CoA 2 C acetyltransferase (EC 2.3.1.16, 2.3.1.9), encoded by (Paraburkholderia_fungorum_MAG_06__testmultiplegenomes.RAST.CDS.951 or Paraburkholderia_fungorum_MAG_06__testmultiplegenomes.RAST.CDS.622) or Paraburkholderia_fungorum_MAG_06__testmultiplegenomes.RAST.CDS.1084.
- 2-Oxoglutarate + L-Isoleucine ⇌ L-Glutamate + 3MOP in the cytosol_0. L-Isoleucine:2-oxoglutarate aminotransferase (EC 2.6.1.42), encoded by Paraburkholderia_fungorum_MAG_06__testmultiplegenomes.RAST.CDS.1487.
- 2-Oxoglutarate + L-Valine ⇌ L-Glutamate + 3-Methyl-2-oxobutanoate in the cytosol_0. L-Valine:2-oxoglutarate aminotransferase (EC 2.6.1.42, 2.6.1.6), encoded by Paraburkholderia_fungorum_MAG_06__testmultiplegenomes.RAST.CDS.1487.
- 2-Oxoglutarate + L-Leucine ⇌ L-Glutamate + 4MOP in the cytosol_0. L-Leucine:2-oxoglutarate aminotransferase (EC 2.6.1.42, 2.6.1.6, 2.6.1.67), encoded by Paraburkholderia_fungorum_MAG_06__testmultiplegenomes.RAST.CDS.1487.
- H2O + Methacrylyl-CoA ⇌ (S)-3-Hydroxyisobutyryl-CoA in the cytosol_0. (S)-3-Hydroxyisobutyryl-CoA hydro-lyase (EC 4.2.1.17), encoded by Paraburkholderia_fungorum_MAG_06__testmultiplegenomes.RAST.CDS.2373 or Paraburkholderia_fungorum_MAG_06__testmultiplegenomes.RAST.CDS.929 or Paraburkholderia_fungorum_MAG_06__testmultiplegenomes.RAST.CDS.2063 or Paraburkholderia_fungorum_MAG_06__testmultiplegenomes.RAST.CDS.771 or Paraburkholderia_fungorum_MAG_06__testmultiplegenomes.RAST.CDS.1083 or Paraburkholderia_fungorum_MAG_06__testmultiplegenomes.RAST.CDS.2391.
- 2-methyl-3-hydroxy-butyryl-CoA ⇌ H2O + Tiglyl-CoA in the cytosol_0. (2S,3S)-3-Hydroxy-2-methylbutanoyl-CoA hydro-liase (EC 4.2.1.17), encoded by Paraburkholderia_fungorum_MAG_06__testmultiplegenomes.RAST.CDS.2391 or Paraburkholderia_fungorum_MAG_06__testmultiplegenomes.RAST.CDS.2063 or Paraburkholderia_fungorum_MAG_06__testmultiplegenomes.RAST.CDS.1083 or Paraburkholderia_fungorum_MAG_06__testmultiplegenomes.RAST.CDS.771 or Paraburkholderia_fungorum_MAG_06__testmultiplegenomes.RAST.CDS.2373 or Paraburkholderia_fungorum_MAG_06__testmultiplegenomes.RAST.CDS.929.
- L-Alanine + 3-Oxo-2-methylpropanoate ⇌ Pyruvate + L-3-Amino-isobutyrate in the cytosol_0. L-Alanine:3-oxopropanoate aminotransferase (EC 2.6.1.18), encoded by Paraburkholderia_fungorum_MAG_06__testmultiplegenomes.RAST.CDS.1901.